Pentose phosphate pathway in Marinitoga piezophila KA3

Genome GCF_000255135.1 (Thermotogota); 5 of 8 orthologous groups present.

- Pgl, 6-phosphogluconolactonase (COG0363; EC 3.1.1.31): MARPI_RS07725 (WP_014297032.1, 230 aa)
- Rpe, Ribulose-5-phosphate 3-epimerase (COG0036; EC 5.1.3.1): MARPI_RS03925 (WP_014296294.1, 219 aa)
- RpiB, Ribose 5-phosphate isomerase B (COG0698; EC 5.3.1.6): MARPI_RS09590 (WP_014297393.1, 147 aa)
- TktA, Transketolase (COG0021; EC 2.2.1.1): MARPI_RS03955 (WP_014296300.1, 630 aa)
- TalB, Transaldolase (COG0176; EC 2.2.1.2): MARPI_RS08865 (WP_014297253.1, 219 aa)
Not found in this genome: Zwf (COG0364), Gnd (COG0362), RpiA (COG0120)
